Organism: Dimargaris cristalligena. Proteins placed by automatic annotation (unreviewed entries).

Sub-pathway: L-glutamate 5-semialdehyde from L-glutamate
Step 2 of 2: glutamate-5-semialdehyde dehydrogenase (EC 1.2.1.41). Genes: BJ085DRAFT_41489 (A0A4V1J4W7)
  L-glutamate 5-semialdehyde + phosphate + NADP(+) = L-glutamyl 5-phosphate + NADPH + H(+) [RHEA:19541]

Sub-pathway: L-glutamate 5-semialdehyde from L-ornithine
Step 1 of 1: ornithine aminotransferase (EC 2.6.1.13). Genes: BJ085DRAFT_35398 (A0A4P9ZX87)
  a 2-oxocarboxylate + L-ornithine = L-glutamate 5-semialdehyde + an L-alpha-amino acid [RHEA:13877]

Sub-pathway: L-proline from L-glutamate 5-semialdehyde
Step 1 of 1: pyrroline-5-carboxylate reductase (EC 1.5.1.2). Genes: BJ085DRAFT_36455 (A0A4P9ZQW8)
  L-proline + NADP(+) = (S)-1-pyrroline-5-carboxylate + NADPH + 2 H(+) [RHEA:14109]

Pathway: L-proline biosynthesis (amino-acid biosynthesis) in Dimargaris cristalligena.
